Organism: Lotus japonicus
Source: MapMan bin assignment (PLAZA 5.0)

Genes assigned to this bin (1):
- Lj2g0023025

MapMan bin: External stimuli response > light > UV-A/blue light > PLP-mediated photoperception > photoreceptor (PLP)
Identifier: 26.1.2.4.1
Parent bin: External stimuli response > light > UV-A/blue light > PLP-mediated photoperception
